Organism: Homo sapiens
Evidence: text mining, prediction, high-throughput screens or automatic expansion of pathway diagrams; not curated as such by hand

Text-mined or predicted regulation:
- DNMT1 (DNA (cytosine-5)-methyltransferase 1) induces transcription of [this gene product] [ExTRI; PMID 17868378]
- DNMT3B (DNA (cytosine-5)-methyltransferase 3B) induces transcription of [this gene product] [ExTRI; PMID 17868378]
- HOXA10 (Homeobox protein Hox-A10) induces transcription of [this gene product] [GEREDB; PMID 18456676]
- NFKB1 complex induces transcription of [this gene product] [ExTRI; PMID 17452529]
- NFKB1+NFKB2 complex induces transcription of [this gene product] [ExTRI; PMID 17452529]
- NFKB1+REL complex induces transcription of [this gene product] [ExTRI; PMID 17452529]
- NFKB1+RELA complex induces transcription of [this gene product] [ExTRI; PMID 17452529]
- NFKB1+RELB complex induces transcription of [this gene product] [ExTRI; PMID 17452529]
- NFKB2 complex induces transcription of [this gene product] [ExTRI; PMID 17452529]
- NFKB2+REL complex induces transcription of [this gene product] [ExTRI; PMID 17452529]
- NFKB2+RELA complex induces transcription of [this gene product] [ExTRI; PMID 17452529]
- NFKB2+RELB complex induces transcription of [this gene product] [ExTRI; PMID 17452529]
- REL complex induces transcription of [this gene product] [ExTRI; PMID 17452529]
- RELA complex induces transcription of [this gene product] [ExTRI; PMID 17452529]
- RELA+RELB complex induces transcription of [this gene product] [ExTRI; PMID 17452529]
- RELB complex induces transcription of [this gene product] [ExTRI; PMID 17452529]
- REL+RELA complex induces transcription of [this gene product] [ExTRI; PMID 17452529]
- REL+RELB complex induces transcription of [this gene product] [ExTRI; PMID 17452529]
- Transcription factors without a cited paper, each regulates transcription of [this gene product]: ETS1, FOS, SOX2, TFAP2C [PAZAR, DoRothEA confidence D]

Target: CCNB2
Identifier: O95067
Protein name: G2/mitotic-specific cyclin-B2